Organism: Candidatus Halobonum tyrrellensis G22. Proteins placed by automatic annotation (unreviewed entries).

Sub-pathway: sn-glycerol 3-phosphate from glycerol
Step 1 of 1: glycerol kinase (EC 2.7.1.30). Genes: glpK (K933_00907, V4HJX7)
  glycerol + ATP = sn-glycerol 3-phosphate + ADP + H(+) [RHEA:21644]

Sub-pathway: glycerone phosphate from sn-glycerol 3-phosphate (anaerobic route)
Step 1 of 1: glycerol-3-phosphate dehydrogenase (EC 1.1.5.3). Genes: K933_00912 (V4HQ84)
  a quinone + sn-glycerol 3-phosphate = dihydroxyacetone phosphate + a quinol [RHEA:18977]

Pathway: glycerol degradation via glycerol kinase pathway (polyol metabolism) in Candidatus Halobonum tyrrellensis G22.
